Pathway: Fatty acid biosynthesis - Rhodophyticola sp. CCM32
KEGG pathway boo00061
Organism: Rhodophyticola sp. CCM32 (Prokaryotes > Bacteria > Alphaproteobacteria > Rhodophyticola)
The steps and any description are KEGG's general ones. This genome's genes are matched to them by orthology.
Class: Metabolism > Lipid metabolism

Fatty acid biosynthesis, elongation (module M00083, complete in this genome):
1. Acetyl-[acyl-carrier protein] + Malonyl-[acyl-carrier protein] => Acetoacetyl-[acp]. Acetyl-[acyl-carrier protein] + Malonyl-[acyl-carrier protein] <=> Acetoacetyl-[acp] + CO2 + Acyl-carrier protein (R04355, EC 2.3.1.179, 2.3.1.41). Catalysed by 3-oxoacyl-[acyl-carrier-protein] synthase I: E2K80_03175; 3-oxoacyl-[acyl-carrier-protein] synthase II: fabF (E2K80_03045).
2. Acetoacetyl-[acp] <=> (3R)-3-Hydroxybutanoyl-[acyl-carrier protein]. (3R)-3-Hydroxybutanoyl-[acyl-carrier protein] + NADP+ <=> Acetoacetyl-[acp] + NADPH + H+ (R04533, EC 1.1.1.100). Catalysed by 3-oxoacyl-[acyl-carrier protein] reductase: E2K80_00425, fabG (E2K80_03035), E2K80_03360, E2K80_04990, E2K80_06410, E2K80_06900, E2K80_12100.
3. (3R)-3-Hydroxybutanoyl-[acyl-carrier protein] <=> But-2-enoyl-[acyl-carrier protein]. (3R)-3-Hydroxybutanoyl-[acyl-carrier protein] <=> But-2-enoyl-[acyl-carrier protein] + H2O (R04428, EC 4.2.1.59). Catalysed by 3-hydroxyacyl-[acyl-carrier protein] dehydratase / trans-2-decenoyl-[acyl-carrier protein] isomerase: fabA (E2K80_03170); 3-hydroxyacyl-[acyl-carrier-protein] dehydratase: fabZ (E2K80_07180).
4. But-2-enoyl-[acyl-carrier protein] <=> Butyryl-[acp]. Butyryl-[acp] + NAD+ <=> But-2-enoyl-[acyl-carrier protein] + NADH + H+ (R04429, EC 1.3.1.9). Catalysed by enoyl-[acyl-carrier protein] reductase I: E2K80_03180, fabI (E2K80_06760). Alternatively: Butyryl-[acp] + NADP+ <=> But-2-enoyl-[acyl-carrier protein] + NADPH + H+ (R04430, EC 1.3.1.10). Catalysed by enoyl-[acyl-carrier protein] reductase I: E2K80_03180, fabI.
5. Butyryl-[acp] + Malonyl-[acyl-carrier protein] => 3-Oxohexanoyl-[acp]. Butyryl-[acp] + Malonyl-[acyl-carrier protein] <=> 3-Oxohexanoyl-[acp] + CO2 + Acyl-carrier protein (R04952, EC 2.3.1.179, 2.3.1.41). Catalysed by 3-oxoacyl-[acyl-carrier-protein] synthase I: E2K80_03175; 3-oxoacyl-[acyl-carrier-protein] synthase II: fabF.
6. 3-Oxohexanoyl-[acp] <=> (3R)-3-Hydroxyhexanoyl-[acyl-carrier protein]. (3R)-3-Hydroxyhexanoyl-[acyl-carrier protein] + NADP+ <=> 3-Oxohexanoyl-[acp] + NADPH + H+ (R04953, EC 1.1.1.100). Catalysed by 3-oxoacyl-[acyl-carrier protein] reductase: E2K80_00425, fabG, E2K80_03360, E2K80_04990, E2K80_06410, E2K80_06900, E2K80_12100.
7. (3R)-3-Hydroxyhexanoyl-[acyl-carrier protein] <=> trans-Hex-2-enoyl-[acp]. (3R)-3-Hydroxyhexanoyl-[acyl-carrier protein] <=> trans-Hex-2-enoyl-[acp] + H2O (R04954, EC 4.2.1.59). Catalysed by 3-hydroxyacyl-[acyl-carrier protein] dehydratase / trans-2-decenoyl-[acyl-carrier protein] isomerase: fabA; 3-hydroxyacyl-[acyl-carrier-protein] dehydratase: fabZ.
8. trans-Hex-2-enoyl-[acp] <=> Hexanoyl-[acp]. Hexanoyl-[acp] + NAD+ <=> trans-Hex-2-enoyl-[acp] + NADH + H+ (R04955, EC 1.3.1.9). Catalysed by enoyl-[acyl-carrier protein] reductase I: E2K80_03180, fabI. Alternatively: Hexanoyl-[acp] + NADP+ <=> trans-Hex-2-enoyl-[acp] + NADPH + H+ (R04956, EC 1.3.1.10). Catalysed by enoyl-[acyl-carrier protein] reductase I: E2K80_03180, fabI.
9. Hexanoyl-[acp] + Malonyl-[acyl-carrier protein] => 3-Oxooctanoyl-[acp]. Hexanoyl-[acp] + Malonyl-[acyl-carrier protein] <=> 3-Oxooctanoyl-[acp] + CO2 + Acyl-carrier protein (R04957, EC 2.3.1.179, 2.3.1.41). Catalysed by 3-oxoacyl-[acyl-carrier-protein] synthase I: E2K80_03175; 3-oxoacyl-[acyl-carrier-protein] synthase II: fabF.
10. 3-Oxooctanoyl-[acp] <=> (3R)-3-Hydroxyoctanoyl-[acyl-carrier protein]. (3R)-3-Hydroxyoctanoyl-[acyl-carrier protein] + NADP+ <=> 3-Oxooctanoyl-[acp] + NADPH + H+ (R04536, EC 1.1.1.100). Catalysed by 3-oxoacyl-[acyl-carrier protein] reductase: E2K80_00425, fabG, E2K80_03360, E2K80_04990, E2K80_06410, E2K80_06900, E2K80_12100.
11. (3R)-3-Hydroxyoctanoyl-[acyl-carrier protein] <=> trans-Oct-2-enoyl-[acp]. (3R)-3-Hydroxyoctanoyl-[acyl-carrier protein] <=> trans-Oct-2-enoyl-[acp] + H2O (R04537, EC 4.2.1.59). Catalysed by 3-hydroxyacyl-[acyl-carrier protein] dehydratase / trans-2-decenoyl-[acyl-carrier protein] isomerase: fabA; 3-hydroxyacyl-[acyl-carrier-protein] dehydratase: fabZ.
12. trans-Oct-2-enoyl-[acp] <=> Octanoyl-[acp]. Octanoyl-[acp] + NAD+ <=> trans-Oct-2-enoyl-[acp] + NADH + H+ (R04958, EC 1.3.1.9). Catalysed by enoyl-[acyl-carrier protein] reductase I: E2K80_03180, fabI. Alternatively: Octanoyl-[acp] + NADP+ <=> trans-Oct-2-enoyl-[acp] + NADPH + H+ (R04959, EC 1.3.1.10). Catalysed by enoyl-[acyl-carrier protein] reductase I: E2K80_03180, fabI.
13. Octanoyl-[acp] + Malonyl-[acyl-carrier protein] => 3-Oxodecanoyl-[acp]. Octanoyl-[acp] + Malonyl-[acyl-carrier protein] <=> 3-Oxodecanoyl-[acp] + CO2 + Acyl-carrier protein (R04960, EC 2.3.1.179, 2.3.1.41). Catalysed by 3-oxoacyl-[acyl-carrier-protein] synthase I: E2K80_03175; 3-oxoacyl-[acyl-carrier-protein] synthase II: fabF.
14. 3-Oxodecanoyl-[acp] <=> (3R)-3-Hydroxydecanoyl-[acyl-carrier protein]. (3R)-3-Hydroxydecanoyl-[acyl-carrier protein] + NADP+ <=> 3-Oxodecanoyl-[acp] + NADPH (R04534, EC 1.1.1.100). Catalysed by 3-oxoacyl-[acyl-carrier protein] reductase: E2K80_00425, fabG, E2K80_03360, E2K80_04990, E2K80_06410, E2K80_06900, E2K80_12100.
15. (3R)-3-Hydroxydecanoyl-[acyl-carrier protein] <=> trans-Dec-2-enoyl-[acp]. (3R)-3-Hydroxydecanoyl-[acyl-carrier protein] <=> trans-Dec-2-enoyl-[acp] + H2O (R04535, EC 4.2.1.59). Catalysed by 3-hydroxyacyl-[acyl-carrier protein] dehydratase / trans-2-decenoyl-[acyl-carrier protein] isomerase: fabA; 3-hydroxyacyl-[acyl-carrier-protein] dehydratase: fabZ.
16. trans-Dec-2-enoyl-[acp] <=> Decanoyl-[acp]. Decanoyl-[acp] + NAD+ <=> trans-Dec-2-enoyl-[acp] + NADH + H+ (R04961, EC 1.3.1.9). Catalysed by enoyl-[acyl-carrier protein] reductase I: E2K80_03180, fabI. Alternatively: Decanoyl-[acp] + NADP+ <=> trans-Dec-2-enoyl-[acp] + NADPH + H+ (R04962, EC 1.3.1.10). Catalysed by enoyl-[acyl-carrier protein] reductase I: E2K80_03180, fabI.
17. Decanoyl-[acp] + Malonyl-[acyl-carrier protein] => 3-Oxododecanoyl-[acp]. Decanoyl-[acp] + Malonyl-[acyl-carrier protein] <=> 3-Oxododecanoyl-[acp] + CO2 + Acyl-carrier protein (R04963, EC 2.3.1.179, 2.3.1.41). Catalysed by 3-oxoacyl-[acyl-carrier-protein] synthase I: E2K80_03175; 3-oxoacyl-[acyl-carrier-protein] synthase II: fabF.
18. 3-Oxododecanoyl-[acp] <=> (3R)-3-Hydroxydodecanoyl-[acyl-carrier protein]. (3R)-3-Hydroxydodecanoyl-[acyl-carrier protein] + NADP+ <=> 3-Oxododecanoyl-[acp] + NADPH + H+ (R04964, EC 1.1.1.100). Catalysed by 3-oxoacyl-[acyl-carrier protein] reductase: E2K80_00425, fabG, E2K80_03360, E2K80_04990, E2K80_06410, E2K80_06900, E2K80_12100.
19. (3R)-3-Hydroxydodecanoyl-[acyl-carrier protein] <=> trans-Dodec-2-enoyl-[acp]. (3R)-3-Hydroxydodecanoyl-[acyl-carrier protein] <=> trans-Dodec-2-enoyl-[acp] + H2O (R04965, EC 4.2.1.59). Catalysed by 3-hydroxyacyl-[acyl-carrier protein] dehydratase / trans-2-decenoyl-[acyl-carrier protein] isomerase: fabA; 3-hydroxyacyl-[acyl-carrier-protein] dehydratase: fabZ.
20. trans-Dodec-2-enoyl-[acp] <=> Dodecanoyl-[acyl-carrier protein]. Dodecanoyl-[acyl-carrier protein] + NAD+ <=> trans-Dodec-2-enoyl-[acp] + NADH + H+ (R04724, EC 1.3.1.9). Catalysed by enoyl-[acyl-carrier protein] reductase I: E2K80_03180, fabI. Alternatively: Dodecanoyl-[acyl-carrier protein] + NADP+ <=> trans-Dodec-2-enoyl-[acp] + NADPH + H+ (R04725, EC 1.3.1.10). Catalysed by enoyl-[acyl-carrier protein] reductase I: E2K80_03180, fabI.
21. Dodecanoyl-[acyl-carrier protein] + Malonyl-[acyl-carrier protein] => 3-Oxotetradecanoyl-[acp]. Dodecanoyl-[acyl-carrier protein] + Malonyl-[acyl-carrier protein] <=> 3-Oxotetradecanoyl-[acp] + CO2 + Acyl-carrier protein (R04726, EC 2.3.1.179, 2.3.1.41). Catalysed by 3-oxoacyl-[acyl-carrier-protein] synthase I: E2K80_03175; 3-oxoacyl-[acyl-carrier-protein] synthase II: fabF.
22. 3-Oxotetradecanoyl-[acp] <=> (3R)-3-Hydroxytetradecanoyl-[acyl-carrier protein]. (3R)-3-Hydroxytetradecanoyl-[acyl-carrier protein] + NADP+ <=> 3-Oxotetradecanoyl-[acp] + NADPH + H+ (R04566, EC 1.1.1.100). Catalysed by 3-oxoacyl-[acyl-carrier protein] reductase: E2K80_00425, fabG, E2K80_03360, E2K80_04990, E2K80_06410, E2K80_06900, E2K80_12100.
23. (3R)-3-Hydroxytetradecanoyl-[acyl-carrier protein] <=> trans-Tetradec-2-enoyl-[acp]. (3R)-3-Hydroxytetradecanoyl-[acyl-carrier protein] <=> trans-Tetradec-2-enoyl-[acp] + H2O (R04568, EC 4.2.1.59). Catalysed by 3-hydroxyacyl-[acyl-carrier protein] dehydratase / trans-2-decenoyl-[acyl-carrier protein] isomerase: fabA; 3-hydroxyacyl-[acyl-carrier-protein] dehydratase: fabZ.
24. trans-Tetradec-2-enoyl-[acp] <=> Tetradecanoyl-[acp]. Tetradecanoyl-[acp] + NAD+ <=> trans-Tetradec-2-enoyl-[acp] + NADH + H+ (R04966, EC 1.3.1.9). Catalysed by enoyl-[acyl-carrier protein] reductase I: E2K80_03180, fabI. Alternatively: Tetradecanoyl-[acp] + NADP+ <=> trans-Tetradec-2-enoyl-[acp] + NADPH + H+ (R04967, EC 1.3.1.10). Catalysed by enoyl-[acyl-carrier protein] reductase I: E2K80_03180, fabI.
25. Tetradecanoyl-[acp] + Malonyl-[acyl-carrier protein] => 3-Oxohexadecanoyl-[acp]. Tetradecanoyl-[acp] + Malonyl-[acyl-carrier protein] <=> 3-Oxohexadecanoyl-[acp] + CO2 + Acyl-carrier protein (R04968, EC 2.3.1.179, 2.3.1.41). Catalysed by 3-oxoacyl-[acyl-carrier-protein] synthase I: E2K80_03175; 3-oxoacyl-[acyl-carrier-protein] synthase II: fabF.
26. 3-Oxohexadecanoyl-[acp] <=> (3R)-3-Hydroxypalmitoyl-[acyl-carrier protein]. (3R)-3-Hydroxypalmitoyl-[acyl-carrier protein] + NADP+ <=> 3-Oxohexadecanoyl-[acp] + NADPH + H+ (R04543, EC 1.1.1.100). Catalysed by 3-oxoacyl-[acyl-carrier protein] reductase: E2K80_00425, fabG, E2K80_03360, E2K80_04990, E2K80_06410, E2K80_06900, E2K80_12100.
27. (3R)-3-Hydroxypalmitoyl-[acyl-carrier protein] <=> trans-Hexadec-2-enoyl-[acp]. (3R)-3-Hydroxypalmitoyl-[acyl-carrier protein] <=> trans-Hexadec-2-enoyl-[acp] + H2O (R04544, EC 4.2.1.59). Catalysed by 3-hydroxyacyl-[acyl-carrier protein] dehydratase / trans-2-decenoyl-[acyl-carrier protein] isomerase: fabA; 3-hydroxyacyl-[acyl-carrier-protein] dehydratase: fabZ.
28. trans-Hexadec-2-enoyl-[acp] <=> Hexadecanoyl-[acp]. Hexadecanoyl-[acp] + NAD+ <=> trans-Hexadec-2-enoyl-[acp] + NADH + H+ (R04969, EC 1.3.1.9). Catalysed by enoyl-[acyl-carrier protein] reductase I: E2K80_03180, fabI. Alternatively: Hexadecanoyl-[acp] + NADP+ <=> trans-Hexadec-2-enoyl-[acp] + NADPH + H+ (R04970, EC 1.3.1.10). Catalysed by enoyl-[acyl-carrier protein] reductase I: E2K80_03180, fabI.

Fatty acid biosynthesis, initiation (module M00082, complete in this genome):
1. Acetyl-CoA <=> Malonyl-CoA. ATP + Acetyl-CoA + HCO3- <=> ADP + Orthophosphate + Malonyl-CoA (R00742, EC 6.4.1.2). Catalysed by acetyl-CoA carboxylase, biotin carboxylase subunit: accC (E2K80_09395); acetyl-CoA carboxylase carboxyl transferase subunit alpha: E2K80_13765; acetyl-CoA carboxylase carboxyl transferase subunit beta: E2K80_16245; acetyl-CoA carboxylase biotin carboxyl carrier protein: accB (E2K80_09390).
2. Malonyl-CoA => Malonyl-[acyl-carrier protein]. Malonyl-CoA + Acyl-carrier protein <=> CoA + Malonyl-[acyl-carrier protein] (R01626, EC 2.3.1.39). Catalysed by [acyl-carrier-protein] S-malonyltransferase: fabD (E2K80_03030).
3. From the substrate of step 1: Acetyl-CoA => Acetyl-[acyl-carrier protein]. Reaction R01624. No gene is listed for this step.
4. Acetyl-[acyl-carrier protein] + Malonyl-[acyl-carrier protein] => Acetoacetyl-[acp]. Reaction R04355 (E2K80_03175, fabF), as in step 1 of module M00083.
- Alternative to steps 3-4: Acetyl-CoA + Malonyl-[acyl-carrier protein] => Acetoacetyl-[acp]. Acetyl-CoA + Malonyl-[acyl-carrier protein] <=> Acetoacetyl-[acp] + CoA + CO2 (R10707, EC 2.3.1.180). Catalysed by 3-oxoacyl-[acyl-carrier-protein] synthase III: E2K80_08425.

Further reactions:
- Hexadecanoic acid => Palmitoyl-CoA. ATP + Hexadecanoic acid + CoA <=> AMP + Palmitoyl-CoA + Diphosphate (R01280, EC 6.2.1.3). Catalysed by long-chain-fatty-acid---CoA ligase: E2K80_18140.
- Acyl-[acyl-carrier protein] + Malonyl-[acyl-carrier protein] => 3-Oxoacyl-[acyl-carrier protein]. Acyl-[acyl-carrier protein] + Malonyl-[acyl-carrier protein] <=> 3-Oxoacyl-[acyl-carrier protein] + CO2 + Acyl-carrier protein (R02768, EC 2.3.1.179, 2.3.1.41). Catalysed by 3-oxoacyl-[acyl-carrier-protein] synthase I: E2K80_03175; 3-oxoacyl-[acyl-carrier-protein] synthase II: fabF.
- 3-Oxoacyl-[acyl-carrier protein] <=> (3R)-3-Hydroxyacyl-[acyl-carrier protein]. (3R)-3-Hydroxyacyl-[acyl-carrier protein] + NADP+ <=> 3-Oxoacyl-[acyl-carrier protein] + NADPH + H+ (R02767, EC 1.1.1.100). Catalysed by 3-oxoacyl-[acyl-carrier protein] reductase: E2K80_00425, fabG, E2K80_03360, E2K80_04990, E2K80_06410, E2K80_06900, E2K80_12100.
- (3R)-3-Hydroxyacyl-[acyl-carrier protein] <=> trans-2,3-Dehydroacyl-[acyl-carrier protein]. (3R)-3-Hydroxyacyl-[acyl-carrier protein] <=> trans-2,3-Dehydroacyl-[acyl-carrier protein] + H2O (R10208, EC 4.2.1.59). Catalysed by 3-hydroxyacyl-[acyl-carrier protein] dehydratase / trans-2-decenoyl-[acyl-carrier protein] isomerase: fabA; 3-hydroxyacyl-[acyl-carrier-protein] dehydratase: fabZ.
- trans-2,3-Dehydroacyl-[acyl-carrier protein] <=> Acyl-[acyl-carrier protein]. Acyl-[acyl-carrier protein] + NAD+ <=> trans-2,3-Dehydroacyl-[acyl-carrier protein] + NADH + H+ (R01403, EC 1.3.1.9). Catalysed by enoyl-[acyl-carrier protein] reductase I: E2K80_03180, fabI.
- trans-2,3-Dehydroacyl-[acyl-carrier protein] <=> Acyl-[acyl-carrier protein]. Acyl-[acyl-carrier protein] + NADP+ <=> trans-2,3-Dehydroacyl-[acyl-carrier protein] + NADPH + H+ (R01404, EC 1.3.1.10). Catalysed by enoyl-[acyl-carrier protein] reductase I: E2K80_03180, fabI.
- Hexadecanoyl-[acp] + Malonyl-[acyl-carrier protein] => 3-Oxostearoyl-[acp]. Hexadecanoyl-[acp] + Malonyl-[acyl-carrier protein] <=> 3-Oxostearoyl-[acp] + Acyl-carrier protein + CO2 (R07762, EC 2.3.1.179, 2.3.1.41). Catalysed by 3-oxoacyl-[acyl-carrier-protein] synthase I: E2K80_03175; 3-oxoacyl-[acyl-carrier-protein] synthase II: fabF.
- 3-Oxostearoyl-[acp] <=> (3R)-3-Hydroxyoctadecanoyl-[acyl-carrier protein]. 3-Oxostearoyl-[acp] + NADPH + H+ <=> (3R)-3-Hydroxyoctadecanoyl-[acyl-carrier protein] + NADP+ (R07763, EC 1.1.1.100). Catalysed by 3-oxoacyl-[acyl-carrier protein] reductase: E2K80_00425, fabG, E2K80_03360, E2K80_04990, E2K80_06410, E2K80_06900, E2K80_12100.
- (3R)-3-Hydroxyoctadecanoyl-[acyl-carrier protein] <=> (2E)-Octadecenoyl-[acp]. (3R)-3-Hydroxyoctadecanoyl-[acyl-carrier protein] <=> (2E)-Octadecenoyl-[acp] + H2O (R07764, EC 2.3.1.-, 4.2.1.-). Catalysed by 3-hydroxyacyl-[acyl-carrier-protein] dehydratase: fabZ.
- (2E)-Octadecenoyl-[acp] <=> Octadecanoyl-[acyl-carrier protein]. (2E)-Octadecenoyl-[acp] + NADH + H+ <=> Octadecanoyl-[acyl-carrier protein] + NAD+ (R07765, EC 1.3.1.9). Catalysed by enoyl-[acyl-carrier protein] reductase I: E2K80_03180, fabI.
- trans-Dec-2-enoyl-[acp] <=> cis-Dec-3-enoyl-[acp] (R07639, EC 5.3.3.14). Catalysed by 3-hydroxyacyl-[acyl-carrier protein] dehydratase / trans-2-decenoyl-[acyl-carrier protein] isomerase: fabA.
- Long-chain fatty acid => Long-chain acyl-CoA. ATP + Long-chain fatty acid + CoA <=> AMP + Diphosphate + Long-chain acyl-CoA (R00390, EC 6.2.1.3). Catalysed by long-chain-fatty-acid---CoA ligase: E2K80_18140.

Other genes on the map:
- E2K80_03040: acyl carrier protein [K02078]
- E2K80_07545: acyl carrier protein [K02078]

Modules complete in this genome:
- beta-Oxidation, acyl-CoA synthesis (M00086)
- Fatty acid biosynthesis, initiation (M00082)
- Fatty acid biosynthesis, elongation (M00083)
